Organism: Pedobacter insulae. Proteins placed by automatic annotation (unreviewed entries).

Member: ribonucleoside-diphosphate reductase (EC 1.17.4.1). Genes: SAMN04489864_103364 (A0A1I2VZ52), SAMN04489864_103365 (A0A1I2W4K0)
  a 2'-deoxyribonucleoside 5'-diphosphate + [thioredoxin]-disulfide + H2O = a ribonucleoside 5'-diphosphate + [thioredoxin]-dithiol [RHEA:23252]

Pathway: DNA replication (genetic information processing) in Pedobacter insulae.
